Organism: Urechidicola croceus. Proteins placed by automatic annotation (unreviewed entries).

Member: glutathione gamma-glutamate hydrolase (EC 3.4.19.13); gamma-glutamyltransferase (EC 2.3.2.2). Genes: LPB138_04915 (A0A1D8P658)
  glutathione + H2O = L-cysteinylglycine + L-glutamate [RHEA:28807]
  an N-terminal (5-L-glutamyl)-[peptide] + an alpha-amino acid = 5-L-glutamyl amino acid + an N-terminal L-alpha-aminoacyl-[peptide] [RHEA:23904]
  an S-substituted glutathione + H2O = an S-substituted L-cysteinylglycine + L-glutamate [RHEA:59468]

Pathway: glutathione metabolism (sulfur metabolism) in Urechidicola croceus.
